Organism: Rhinopithecus roxellana. Proteins placed by automatic annotation (unreviewed entries).

Member: cholesterol 7alpha-monooxygenase (EC 1.14.14.23). Genes: CYP7A1 (A0A2K6PKK0)
  cholesterol + reduced [NADPH--hemoprotein reductase] + O2 = 7alpha-hydroxycholesterol + oxidized [NADPH--hemoprotein reductase] + H2O + H(+) [RHEA:21812]

Pathway: bile acid biosynthesis (lipid metabolism) in Rhinopithecus roxellana.
